Organism: Homo sapiens
Evidence: text mining, prediction, high-throughput screens or automatic expansion of pathway diagrams; not curated as such by hand

Text-mined or predicted regulation:
PRKCB (Protein kinase C beta type) acts on [this gene product] [NetworKIN; PMID 17570479]
Transcription factors without a cited paper, each regulates transcription of [this gene product]: CTCF, EGR1, ETS1, FOS [PAZAR, DoRothEA confidence D]; NANOG [ENCODE-distal]; SMARCB1, ZBTB7A [ENCODE-proximal]; TFAP2C [ENCODE-proximal, JASPAR, PAZAR, DoRothEA confidence C]
Phosphorylation at Thr57 by PRKCB [KEA; PMID 17570479]

Target: PPP1R14B
Identifier: Q96C90
Protein name: Protein phosphatase 1 regulatory subunit 14B